A KEGG organism pathway
Organism: Mycolicibacterium vaccae (Prokaryotes > Bacteria > Actinomycetota > Mycolicibacterium)
Projected from a reference pathway through KEGG orthologs, so not all of it need apply to this organism.

[Reaction sequence 1]
(1) alpha-D-Glucose => alpha-D-Glucose 6-phosphate. ATP + alpha-D-Glucose <=> ADP + alpha-D-Glucose 6-phosphate (R01786, EC 2.7.1.2). Catalysed by glucokinase: MYVA_1063. Alternatively: Polyphosphate + alpha-D-Glucose <=> Polyphosphate + alpha-D-Glucose 6-phosphate (R02189, EC 2.7.1.63). Catalysed by polyphosphate glucokinase: MYVA_2337.
(2) alpha-D-Glucose 6-phosphate <=> D-Fructose 6-phosphate (R13199, EC 5.3.1.9). Catalysed by glucose-6-phosphate isomerase: pgi (MYVA_4712).
(3) D-Fructose 6-phosphate => D-Fructose 1,6-bisphosphate. ATP + D-Fructose 6-phosphate <=> ADP + D-Fructose 1,6-bisphosphate (R00756, EC 2.7.1.11). Catalysed by ATP-dependent phosphofructokinase / diphosphate-dependent phosphofructokinase: MYVA_2002.
(4) D-Fructose 1,6-bisphosphate <=> Glycerone phosphate + D-Glyceraldehyde 3-phosphate (R01068, EC 4.1.2.13). Catalysed by fructose-bisphosphate aldolase, class I: MYVA_2767; fructose-bisphosphate aldolase, class II: fbaA (MYVA_0507).
(5) Glycerone phosphate <=> D-Glyceraldehyde 3-phosphate. D-Glyceraldehyde 3-phosphate <=> Glycerone phosphate (R01015, EC 5.3.1.1). Catalysed by triosephosphate isomerase (TIM): tpiA (MYVA_2610).
(6) D-Glyceraldehyde 3-phosphate <=> 3-Phospho-D-glyceroyl phosphate. D-Glyceraldehyde 3-phosphate + Orthophosphate + NAD+ <=> 3-Phospho-D-glyceroyl phosphate + NADH + H+ (R01061, EC 1.2.1.12). Catalysed by glyceraldehyde 3-phosphate dehydrogenase (phosphorylating): gap (MYVA_2608).
(7) 3-Phospho-D-glyceroyl phosphate <=> 3-Phospho-D-glycerate. ATP + 3-Phospho-D-glycerate <=> ADP + 3-Phospho-D-glyceroyl phosphate (R01512, EC 2.7.2.3). Catalysed by phosphoglycerate kinase: pgk (MYVA_2609).
(8) 3-Phospho-D-glycerate <=> 2-Phospho-D-glycerate. 2-Phospho-D-glycerate <=> 3-Phospho-D-glycerate (R01518, EC 5.4.2.11). Catalysed by 2,3-bisphosphoglycerate-dependent phosphoglycerate mutase: MYVA_0660; 2,3-bisphosphoglycerate-dependent phosphoglycerate mutase: gpm (MYVA_5829).
(9) 2-Phospho-D-glycerate <=> Phosphoenolpyruvate. 2-Phospho-D-glycerate <=> Phosphoenolpyruvate + H2O (R00658, EC 4.2.1.11). Catalysed by enolase 1/2/3: eno (MYVA_4597).
(10) Phosphoenolpyruvate => Pyruvate. ATP + Pyruvate <=> ADP + Phosphoenolpyruvate (R00200, EC 2.7.1.40). Catalysed by pyruvate kinase: MYVA_2717.

[Reaction sequence 2]
(1) Oxaloacetate => Phosphoenolpyruvate. GTP + Oxaloacetate <=> GDP + Phosphoenolpyruvate + CO2 (R00431, EC 4.1.1.32). Catalysed by phosphoenolpyruvate carboxykinase (GTP): MYVA_0210. Alternatively: ITP + Oxaloacetate <=> IDP + Phosphoenolpyruvate + CO2 (R00726, EC 4.1.1.32). Catalysed by phosphoenolpyruvate carboxykinase (GTP): MYVA_0210.
(2) Phosphoenolpyruvate <=> 2-Phospho-D-glycerate. Reaction R00658 (eno), as in step 9 of reaction sequence 1.
(3) 2-Phospho-D-glycerate <=> 3-Phospho-D-glycerate. Reaction R01518 (MYVA_0660, gpm), as in step 8 of reaction sequence 1.
(4) 3-Phospho-D-glycerate <=> 3-Phospho-D-glyceroyl phosphate. Reaction R01512 (pgk), as in step 7 of reaction sequence 1.
(5) 3-Phospho-D-glyceroyl phosphate <=> D-Glyceraldehyde 3-phosphate. Reaction R01061 (gap), as in step 6 of reaction sequence 1.
(6) D-Glyceraldehyde 3-phosphate <=> Glycerone phosphate. Reaction R01015 (tpiA), as in step 5 of reaction sequence 1.
(7) Glycerone phosphate + D-Glyceraldehyde 3-phosphate <=> D-Fructose 1,6-bisphosphate. Reaction R01068 (MYVA_2767, fbaA), as in step 4 of reaction sequence 1.
(8) D-Fructose 1,6-bisphosphate => D-Fructose 6-phosphate. D-Fructose 1,6-bisphosphate + H2O <=> D-Fructose 6-phosphate + Orthophosphate (R00762, EC 3.1.3.11). Catalysed by fructose-1,6-bisphosphatase II: glpX (MYVA_4476).

[Reaction sequence 3]
(1) Pyruvate + Thiamin diphosphate => 2-(alpha-Hydroxyethyl)thiamine diphosphate. Pyruvate + Thiamin diphosphate <=> 2-(alpha-Hydroxyethyl)thiamine diphosphate + CO2 (R00014, EC 1.2.4.1). Catalysed by pyruvate dehydrogenase E1 component: MYVA_0212, aceE (MYVA_3574).
(2) 2-(alpha-Hydroxyethyl)thiamine diphosphate + Enzyme N6-(lipoyl)lysine <=> [Dihydrolipoyllysine-residue acetyltransferase] S-acetyldihydrolipoyllysine + Thiamin diphosphate (R03270, EC 1.2.4.1). Catalysed by pyruvate dehydrogenase E1 component: MYVA_0212, aceE.
(3) [Dihydrolipoyllysine-residue acetyltransferase] S-acetyldihydrolipoyllysine <=> Acetyl-CoA + Enzyme N6-(dihydrolipoyl)lysine. Acetyl-CoA + Enzyme N6-(dihydrolipoyl)lysine <=> CoA + [Dihydrolipoyllysine-residue acetyltransferase] S-acetyldihydrolipoyllysine (R02569, EC 2.3.1.12). Catalysed by pyruvate dehydrogenase E2 component (dihydrolipoyllysine-residue acetyltransferase): sucB (MYVA_3526).
  Alternative to steps 1-3: Pyruvate => Acetyl-CoA. Pyruvate + CoA + NAD+ <=> Acetyl-CoA + CO2 + NADH + H+ (R00209, EC 1.2.1.104). Catalysed by pyruvate dehydrogenase E1 component: MYVA_0212, aceE; dihydrolipoyl dehydrogenase: MYVA_0630; pyruvate dehydrogenase E2 component (dihydrolipoyllysine-residue acetyltransferase): sucB. Alternatively: 2 Reduced ferredoxin + Acetyl-CoA + CO2 + 2 H+ <=> 2 Oxidized ferredoxin + Pyruvate + CoA (R01196, EC 1.2.7.11). Catalysed by 2-oxoglutarate/2-oxoacid ferredoxin oxidoreductase subunit alpha: MYVA_3794; 2-oxoglutarate/2-oxoacid ferredoxin oxidoreductase subunit beta: MYVA_3793.
(4) Enzyme N6-(dihydrolipoyl)lysine <=> Enzyme N6-(lipoyl)lysine. Enzyme N6-(dihydrolipoyl)lysine + NAD+ <=> Enzyme N6-(lipoyl)lysine + NADH + H+ (R07618, EC 1.8.1.4). Catalysed by dihydrolipoyl dehydrogenase: MYVA_0630.

[Further reactions]
  alpha-D-Glucose <=> beta-D-Glucose (R01602, EC 5.1.3.3). Catalysed by aldose 1-epimerase: MYVA_2121, MYVA_0482.
  beta-D-Glucose => beta-D-Glucose 6-phosphate. ATP + beta-D-Glucose <=> ADP + beta-D-Glucose 6-phosphate (R01600, EC 2.7.1.2). Catalysed by glucokinase: MYVA_1063.
  beta-D-Glucose => beta-D-Glucose 6-phosphate. Polyphosphate + beta-D-Glucose <=> Polyphosphate + beta-D-Glucose 6-phosphate (R02187, EC 2.7.1.63). Catalysed by polyphosphate glucokinase: MYVA_2337.
  alpha-D-Glucose 6-phosphate <=> beta-D-Glucose 6-phosphate (R02739, EC 5.3.1.9). Catalysed by glucose-6-phosphate isomerase: pgi.
  alpha-D-Glucose 6-phosphate <=> beta-D-Fructose 6-phosphate (R02740, EC 5.3.1.9). Catalysed by glucose-6-phosphate isomerase: pgi.
  D-Fructose 6-phosphate <=> D-Fructose 1,6-bisphosphate. Diphosphate + D-Fructose 6-phosphate <=> Orthophosphate + D-Fructose 1,6-bisphosphate (R00764, EC 2.7.1.90). Catalysed by ATP-dependent phosphofructokinase / diphosphate-dependent phosphofructokinase: MYVA_2002.
  Pyruvate <=> Phosphoenolpyruvate. ATP + Pyruvate + H2O <=> AMP + Phosphoenolpyruvate + Orthophosphate (R00199, EC 2.7.9.2). Catalysed by pyruvate, water dikinase: ppsA2 (MYVA_1185).
  Acetyl-CoA => Acetate. ATP + Acetate + CoA <=> ADP + Acetyl-CoA + Orthophosphate (R00229, EC 6.2.1.13). Catalysed by acetate---CoA ligase (ADP-forming): MYVA_4989.
  Acetate => Acetyl-CoA. ATP + Acetate + CoA <=> AMP + Diphosphate + Acetyl-CoA (R00235, EC 6.2.1.1). Catalysed by acetyl-CoA synthetase: MYVA_1317, MYVA_5920, MYVA_5302.
  Acetaldehyde <=> Acetate. Acetaldehyde + NAD+ + H2O <=> Acetate + NADH + H+ (R00710, EC 1.2.1.3). Catalysed by aldehyde dehydrogenase (NAD+): MYVA_1905, MYVA_0102, MYVA_5039, MYVA_4771, MYVA_1655, MYVA_1795, MYVA_2144, aldA_2 (MYVA_2088), aldA1 (MYVA_3720), aldA2 (MYVA_3735), MYVA_3950, MYVA_0249, MYVA_0314.
  Acetaldehyde <=> Acetate. Acetaldehyde + NADP+ + H2O <=> Acetate + NADPH + H+ (R00711, EC 1.2.1.-). Catalysed by aldehyde dehydrogenase: MYVA_1217.
  (S)-Lactate <=> Pyruvate. (S)-Lactate + NAD+ <=> Pyruvate + NADH + H+ (R00703, EC 1.1.1.27). Catalysed by L-lactate dehydrogenase: MYVA_0415.
  Ethanol <=> Acetaldehyde. Ethanol + NADP+ <=> Acetaldehyde + NADPH + H+ (R00746, EC 1.1.1.2). Catalysed by alcohol dehydrogenase (NADP+): MYVA_1968.
  Ethanol <=> Acetaldehyde. Ethanol + NAD+ <=> Acetaldehyde + NADH + H+ (R00754, EC 1.1.1.1). Catalysed by alcohol dehydrogenase: MYVA_0506; S-(hydroxymethyl)glutathione dehydrogenase / alcohol dehydrogenase: MYVA_5046; alcohol dehydrogenase, propanol-preferring: adhA (MYVA_3003), adhX (MYVA_1218), adh2 (MYVA_5929).
  D-Glucose 1-phosphate <=> alpha-D-Glucose 6-phosphate (R00959, EC 5.4.2.2). Catalysed by phosphoglucomutase: pgm (MYVA_1830).

This pathway is Glycolysis / Gluconeogenesis - Mycolicibacterium vaccae.
KEGG pathway mvq00010
Class: Metabolism > Carbohydrate metabolism

[Modules complete in this genome]
  Glycolysis, core module involving three-carbon compounds (M00002)
  Gluconeogenesis, oxaloacetate => fructose-6P (M00003)
  Glycolysis (Embden-Meyerhof pathway), glucose => pyruvate (M00001)
  Pyruvate oxidation, pyruvate => acetyl-CoA (M00307)
